MapMan bin: Nucleotide metabolism > pyrimidines > phosphotransfers > uridylate kinase
Species: Lonicera japonica
Database: MapMan bin assignment (PLAZA 5.0)
Identifier: 6.2.3.1
Parent bin: Nucleotide metabolism > pyrimidines > phosphotransfers

Genes assigned to this bin (3):
- Lj8C40T3
- Lj9A548T57
- Lj7A552G45
